Target: Slc1a5
Organism: Rattus norvegicus (translated from human by orthology)
Identifier: D3ZJ25
Protein name: Neutral amino acid transporter B(0)

Regulation collected from pathway and interaction resources:
- A6HH79 acts on Slc1a5 [CellTalkDB, SPIKE; PMID 32103204, 17353931]
- Map3k1 acts on Slc1a5 [PhosphoPoint, SPIKE; PMID 14743216, 17145710]
- Signalling regulators without a cited paper, each activates Slc1a5: A0A8I5ZY95 [Wang]
- A0A0G2JSI8 regulates transcription of Slc1a5 [HTRIdb; PMID 20610535]
- Ctnnb1 induces transcription of Slc1a5 [TFactS; PMID 12782598]
- E2f3 induces transcription of Slc1a5 [ExTRI, NTNU.Curated; PMID 23353822]
- Nr1h4 induces transcription of Slc1a5 [ExTRI, NTNU.Curated; PMID 16197915]
- Transcription factors without a cited paper, each regulates transcription of Slc1a5: Myc [ARACNe-GTEx, ENCODE-proximal, KEGG, ReMap, DoRothEA confidence B]
- Binding partners, no direction known: A0A8I6ARY2 [HPRD, SPIKE; PMID 16169070]